AGORA2 Bacteroides uniformis ERR2230143: Nucleotide interconversion
Organism: Bacteroides uniformis ERR2230143
47 reactions and 30 genes.

- 2,3-cyclic UMP(1-) + H2O => 3-UMP(2-) + H+ in the cytosol. 2,3-Cyclic UMP 3-nucleotidohydrolase (EC 3.1.4.16), encoded by ERR2230143.contigs.RAST.CDS.222.
- 2,3-Cyclic CMP + H2O => 3-cmp + H+ in the cytosol. 2,3-Cyclic CMP 3-nucleotidohydrolase (EC 3.1.4.16), encoded by ERR2230143.contigs.RAST.CDS.222.
- 2,3-Cyclic AMP + H2O => 3-AMP(2-) + H+ in the cytosol. 2,3-Cyclic AMP 3-nucleotidohydrolase (EC 3.1.4.16), encoded by ERR2230143.contigs.RAST.CDS.222.
- 2,3-Cyclic GMP + H2O => 3-GMP + H+ in the cytosol. 2,3-Cyclic GMP 3-nucleotidohydrolase (EC 3.1.4.16), encoded by ERR2230143.contigs.RAST.CDS.222.
- AMP + ATP <=> 2 ADP in the cytosol. Adenylate Kinase (EC 2.7.4.3), encoded by ERR2230143.contigs.RAST.CDS.1595.
- ADPribose + H2O => AMP + 2 H+ + alpha-D-Ribose 5-phosphate in the cytosol. ADPribose Diphosphatase (EC 3.6.1.13), encoded by ERR2230143.contigs.RAST.CDS.3508.
- L-aspartate + GTP + IMP => N6-(1,2-Dicarboxyethyl)-AMP + GDP + 2 H+ + phosphate in the cytosol. Adenylosuccinate Synthase (EC 6.3.4.4), encoded by ERR2230143.contigs.RAST.CDS.2116.
- AMP + H2O => Adenine + alpha-D-Ribose 5-phosphate in the cytosol. AMP nucleosidase (EC 3.2.2.4), encoded by ERR2230143.contigs.RAST.CDS.2895.
- Adenosine + phosphate <=> Adenine + alpha-D-Ribose 1-phosphate in the cytosol. Purine-Nucleoside Phosphorylase (Adenosine) (EC 2.4.2.1), encoded by ERR2230143.contigs.RAST.CDS.2574 or ERR2230143.contigs.RAST.CDS.23.
- phosphate + xanthosine <=> alpha-D-Ribose 1-phosphate + Xanthine in the cytosol. Purine-Nucleoside Phosphorylase (Xanthosine) (EC 2.4.2.-, 2.4.2.1), encoded by ERR2230143.contigs.RAST.CDS.23 or ERR2230143.contigs.RAST.CDS.2574.
- H2O + adenosine 3,5-bismonophosphate(4-) => AMP + phosphate in the cytosol. 3, 5-Bisphosphate Nucleotidase (EC 3.1.3.7, 3.1.3.97), encoded by ERR2230143.contigs.RAST.CDS.2267.
- ATP + Cytidine => ADP + CMP + H+ in the cytosol. ATPcytidine 5-Phosphotransferase (EC 2.7.1.213, 2.7.1.48), encoded by ERR2230143.contigs.RAST.CDS.3184 or ERR2230143.contigs.RAST.CDS.4038.
- Cytidine + GTP => CMP + GDP + H+ in the cytosol. cytidine kinase (GTP) (EC 2.7.1.213, 2.7.1.48), encoded by ERR2230143.contigs.RAST.CDS.3184 or ERR2230143.contigs.RAST.CDS.4038.
- Cytidine + ITP(3-) => CMP + H+ + IDP(3-) in the cytosol. ITPcytidine 5-phosphotransferase (EC 2.7.4.14), encoded by ERR2230143.contigs.RAST.CDS.3514 or ERR2230143.contigs.RAST.CDS.3483.
- ATP + CMP <=> ADP + CDP in the cytosol. Cytidylate Kinase (CMP) (EC 2.7.4.14, 2.7.4.25), encoded by ERR2230143.contigs.RAST.CDS.3483 or ERR2230143.contigs.RAST.CDS.3514.
- ATP + dCMP <=> ADP + dCDP in the cytosol. Cytidylate Kinase (dCMP) (EC 2.7.4.13, 2.7.4.14, 2.7.4.25), encoded by ERR2230143.contigs.RAST.CDS.3514 or ERR2230143.contigs.RAST.CDS.3483.
- ATP + dGMP <=> ADP + dGDP in the cytosol. Deoxyguanylate Kinase (dGMP:ATP) (EC 2.7.4.12, 2.7.4.13, 2.7.4.8), encoded by ERR2230143.contigs.RAST.CDS.2406 or ERR2230143.contigs.RAST.CDS.3338.
- ATP + Deoxyuridine => ADP + dUMP + H+ in the cytosol. Deoxyuridine Kinase (ATP:Deoxyuridine) (EC 2.7.1.145, 2.7.1.21), encoded by ERR2230143.contigs.RAST.CDS.1765.
- dUMP + 5,10-Methylenetetrahydrofolate => 7,8-Dihydrofolate + dTMP in the cytosol. Thymidylate Synthase (EC 2.1.1.45), encoded by ERR2230143.contigs.RAST.CDS.293 or ERR2230143.contigs.RAST.CDS.3469.
- ATP + dTMP => ADP + dTDP in the cytosol. DTMP Kinase (EC 2.7.4.12, 2.7.4.13, 2.7.4.9), no gene assigned.
- ATP + dTDP <=> ADP + dTTP in the cytosol. Nucleoside-Diphosphate Kinase (ATP:dTDP) (EC 2.7.4.6), no gene assigned.
- Deoxyuridine + phosphate <=> 2-Deoxy-D-ribose 1-phosphate + uracil in the cytosol. Deoxyuridine Phosphorylase (EC 2.4.2.1, 2.4.2.2, 2.4.2.3, 2.4.2.4), encoded by ERR2230143.contigs.RAST.CDS.23 or ERR2230143.contigs.RAST.CDS.2574.
- H2O + IMP + NAD+ => H+ + NADH + Xanthosine 5-phosphate in the cytosol. IMP Dehydrogenase (EC 1.1.1.205), encoded by ERR2230143.contigs.RAST.CDS.2146.
- ATP + L-glutamine + H2O + Xanthosine 5-phosphate => AMP + L-glutamate + GMP + 2 H+ + Diphosphate in the cytosol. GMP Synthase (EC 6.3.5.2), encoded by ERR2230143.contigs.RAST.CDS.1522 or ERR2230143.contigs.RAST.CDS.1523 or ERR2230143.contigs.RAST.CDS.3390.
- ATP + GMP <=> ADP + GDP in the cytosol. Guanylate Kinase (GMP:ATP) (EC 2.7.4.8), encoded by ERR2230143.contigs.RAST.CDS.2406 or ERR2230143.contigs.RAST.CDS.3338.
- dATP + GMP <=> dADP + GDP in the cytosol. guanylate kinase (GMPdATP) (EC 2.7.4.8), encoded by ERR2230143.contigs.RAST.CDS.3338 or ERR2230143.contigs.RAST.CDS.2406.
- ATP + dAMP(2-) <=> ADP + dADP in the cytosol. ATP:AMP Phosphotransferase Ec:2.7.4.11, encoded by ERR2230143.contigs.RAST.CDS.1595.
- GMP + H2O => Guanosine + phosphate in the cytosol. 5-Nucleotidase (GMP) (EC 3.1.3.5), encoded by ERR2230143.contigs.RAST.CDS.4291 or ERR2230143.contigs.RAST.CDS.222 or ERR2230143.contigs.RAST.CDS.4292.
- H2O + Xanthosine 5-phosphate => phosphate + xanthosine in the cytosol. 5-Nucleotidase (XMP) (EC 3.1.3.5), encoded by ERR2230143.contigs.RAST.CDS.222 or ERR2230143.contigs.RAST.CDS.4291 or ERR2230143.contigs.RAST.CDS.4292.
- ATP + GDP <=> ADP + GTP in the cytosol. Nucleoside-Diphosphate Kinase (ATP:GDP) (EC 2.7.4.6), no gene assigned.
- ATP + UDP <=> ADP + UTP in the cytosol. Nucleoside-Diphosphate Kinase (ATP:UDP) (EC 2.7.4.6), no gene assigned.
- ATP + Ammonium + UTP => ADP + CTP + 2 H+ + phosphate in the cytosol. CTP Synthase (NH3) (EC 6.3.4.2), encoded by ERR2230143.contigs.RAST.CDS.2727.
- CTP + Reduced thioredoxin => dCTP + H2O + Oxidized thioredoxin in the cytosol. ribonucleoside-triphosphate reductase (CTP) (EC 1.17.4.2), encoded by ERR2230143.contigs.RAST.CDS.922.
- Cytidine + UTP => CMP + H+ + UDP in the cytosol. UTPcytidine 5-phosphotransferase (EC 2.7.1.48), encoded by ERR2230143.contigs.RAST.CDS.4038 or ERR2230143.contigs.RAST.CDS.3184.
- Reduced thioredoxin + UTP => dUTP + H2O + Oxidized thioredoxin in the cytosol. ribonucleoside-triphosphate reductase (UTP) (EC 1.17.4.2), encoded by ERR2230143.contigs.RAST.CDS.922.
- dAMP(2-) + H2O => 2-deoxyadenosine + phosphate in the cytosol. 5-Nucleotidase (dAMP) (EC 3.1.3.5, 3.1.3.89), encoded by ERR2230143.contigs.RAST.CDS.4291 or ERR2230143.contigs.RAST.CDS.222 or ERR2230143.contigs.RAST.CDS.4292.
- AMP + H2O => Adenosine + phosphate in the cytosol. 5-Nucleotidase (AMP) (EC 3.1.3.5), encoded by ERR2230143.contigs.RAST.CDS.4291 or ERR2230143.contigs.RAST.CDS.222 or ERR2230143.contigs.RAST.CDS.4292.
- dGMP + H2O => Deoxyguanosine + phosphate in the cytosol. 5-Nucleotidase (dGMP) (EC 3.1.3.5, 3.1.3.89), encoded by ERR2230143.contigs.RAST.CDS.222 or ERR2230143.contigs.RAST.CDS.4291 or ERR2230143.contigs.RAST.CDS.4292.
- H2O + Guanosine 3,5-bis(diphosphate) => GDP + Diphosphate in the cytosol. guanosine-3,5-bis(diphosphate) 3-diphosphatase (EC 3.1.7.2), encoded by ERR2230143.contigs.RAST.CDS.372.
- ATP + Reduced thioredoxin => dATP + H2O + Oxidized thioredoxin in the cytosol. ribonucleoside-triphosphate reductase (ATP) (EC 1.17.4.2), encoded by ERR2230143.contigs.RAST.CDS.922.
- GTP + Reduced thioredoxin => dGTP + H2O + Oxidized thioredoxin in the cytosol. ribonucleoside-triphosphate reductase (GTP) (EC 1.17.4.2), encoded by ERR2230143.contigs.RAST.CDS.922.
- dGTP + H2O => Deoxyguanosine + triphosphate(5-) in the cytosol. Nucleoside triphosphate tripolyhydrolase (EC 3.1.5.1), encoded by ERR2230143.contigs.RAST.CDS.4108.
- AMP + triphosphate(5-) <=> ADP + Diphosphate in the cytosol. adenylate kinase (Inorganic triphosphate) (EC 2.7.4.3), encoded by ERR2230143.contigs.RAST.CDS.1595.
- ATP + H+ + sulfate => 5-adenylyl sulfate(2-) + Diphosphate in the cytosol. Sulfate Adenylyltransferase (EC 2.7.7.4), encoded by ERR2230143.contigs.RAST.CDS.2264 or ERR2230143.contigs.RAST.CDS.2262.
- 5-adenylyl sulfate(2-) + ATP => ADP + H+ + Phosphoadenosine phosphosulfate in the cytosol. Adenylyl-Sulfate Kinase (EC 2.7.1.25), encoded by ERR2230143.contigs.RAST.CDS.2265.
- ATP + Thymidine => ADP + dTMP + H+ in the cytosol. Thymidine Kinase (ATP:Thymidine) (EC 2.7.1.145, 2.7.1.21), encoded by ERR2230143.contigs.RAST.CDS.1765.
- ATP + UMP => ADP + UDP in the cytosol. uridylate kinase (UMP) (EC 2.7.4.22), no gene assigned.

Genes: ERR2230143.contigs.RAST.CDS.222, ERR2230143.contigs.RAST.CDS.1595, ERR2230143.contigs.RAST.CDS.3508, ERR2230143.contigs.RAST.CDS.2265, ERR2230143.contigs.RAST.CDS.2116, ERR2230143.contigs.RAST.CDS.2895, ERR2230143.contigs.RAST.CDS.2267, ERR2230143.contigs.RAST.CDS.2727, ERR2230143.contigs.RAST.CDS.3184, ERR2230143.contigs.RAST.CDS.4038, ERR2230143.contigs.RAST.CDS.3514, ERR2230143.contigs.RAST.CDS.3483, ERR2230143.contigs.RAST.CDS.2406, ERR2230143.contigs.RAST.CDS.3338, ERR2230143.contigs.RAST.CDS.1765, ERR2230143.contigs.RAST.CDS.23, ERR2230143.contigs.RAST.CDS.2574, ERR2230143.contigs.RAST.CDS.1522, ERR2230143.contigs.RAST.CDS.1523, ERR2230143.contigs.RAST.CDS.3390, ERR2230143.contigs.RAST.CDS.2146, ERR2230143.contigs.RAST.CDS.4291, ERR2230143.contigs.RAST.CDS.4292, ERR2230143.contigs.RAST.CDS.4108, ERR2230143.contigs.RAST.CDS.372, ERR2230143.contigs.RAST.CDS.922, ERR2230143.contigs.RAST.CDS.2264, ERR2230143.contigs.RAST.CDS.2262, ERR2230143.contigs.RAST.CDS.293, ERR2230143.contigs.RAST.CDS.3469